Organism: Mus musculus (translated from human by orthology)

Regulation collected from pathway and interaction resources:
Map3k3 (Mitogen-activated protein kinase kinase kinase 3) acts on [this gene product] [PhosphoPoint, SPIKE; PMID 14743216, 17145710]
Fbxo25 (F-box only protein 25) inhibits [this gene product] [SIGNOR; PMID 25419709]
Gzmb (Granzyme B(G,H)) inhibits [this gene product] [SPIKE; PMID 20388708]
Htra2 (Serine protease HTRA2, mitochondrial) inhibits [this gene product] [ACSN, Cui2007, Wang; PMID 15371414]
Prkcd (Protein kinase C delta type) inhibits [this gene product] [PhosphoSite, SIGNOR; PMID 25419709]
Signalling regulators without a cited paper, each activates [this gene product]: Casp3, Pln [Wang]
Signalling regulators without a cited paper, each acts on [this gene product]: Prkcz [PhosphoPoint]
Nfkb1 (Nuclear factor NF-kappa-B p105 subunit) induces transcription of [this gene product] [TRRUST, DoRothEA confidence D; PMID 19679660]
Phosphorylation at Ser211 by Prkcd [PhosphoSite, SIGNOR; PMID 25419709]
Binding partners, no direction known: Cftr [HINT, SPIKE; PMID 17110338, 26618866, 17145710]; Cttn [Adhesome, HPRD; PMID 15159385]; Dgkd [HPRD, SPIKE; PMID 16169070]; Eif3f [HPRD, SPIKE; PMID 16189514]; Il1a [HINT, HPRD, InnateDB, IntAct, Lit-BM-17, SPIKE; PMID 11554782, 16971486, 25416956, 16189514]; Pkd2 [HPRD, TRIP; PMID 10760273]; Sav1 [HINT, IntAct; PMID 21567072, 22570112]; Ywhaq [HPRD, MPPI, SPIKE; PMID 9058808, 16713569]

Target: Hax1
Identifier: O35387
Protein name: HCLS1-associated protein X-1